Organism: Lentzea alba. Proteins placed by automatic annotation (unreviewed entries).

Member: ribonucleoside-diphosphate reductase (EC 1.17.4.1). Genes: G7043_17150 (A0A7C9VW88), G7043_17145 (A0A7C9VY17)
  a 2'-deoxyribonucleoside 5'-diphosphate + [thioredoxin]-disulfide + H2O = a ribonucleoside 5'-diphosphate + [thioredoxin]-dithiol [RHEA:23252]

Pathway: DNA replication (genetic information processing) in Lentzea alba.
